Pathway: beta-Lactam resistance - Shewanella decolorationis
KEGG pathway sdeo01501
Organism: Shewanella decolorationis (Prokaryotes > Bacteria > other Gammaproteobacteria > Shewanella)
Derived from the reference map by orthology, which does not show that the pathway is active here.
Class: Human Diseases > Drug resistance: antimicrobial

[Interactions and regulation (reference wiring, genes placed by orthology)]
  D0436_14100 [ompF] activates beta-Lactam antibiotics.
  beta-Lactam antibiotics inhibits D0436_01565 [mrcA], mrdA, D0436_20135 [ftsI] and the complex of D0436_02120 [acrB] group (D0436_02120 [acrB], D0436_08280 [acrB], D0436_09285 [acrB], D0436_09460 [acrB], D0436_21325 [acrB], D0436_00100 [adeB]) + D0436_02125 [acrA] group (D0436_02125 [acrA], D0436_08285 [acrA], D0436_09280 [acrA], D0436_09465 [acrA], D0436_16815 [acrA], D0436_21330 [acrA], D0436_00105 [adeA]) + tolC/D0436_19525 [tolC]/D0436_04830 [oprM].
  beta-Lactam antibiotics indirectly activates D0436_05390 [ampG].
  D0436_05390 [ampG] indirectly activates nagZ.
  D0436_02130 [acrR] represses expression of D0436_08285 [acrA] group (D0436_02125 [acrA], D0436_08285 [acrA], D0436_09280 [acrA], D0436_09465 [acrA], D0436_16815 [acrA], D0436_21330 [acrA]), D0436_08280 [acrB] group (D0436_02120 [acrB], D0436_08280 [acrB], D0436_09285 [acrB], D0436_09460 [acrB], D0436_21325 [acrB]) and D0436_04830 [oprM].
  D0436_00115 [adeS] indirectly activates D0436_00105 [adeA] and D0436_00100 [adeB].
  D0436_10835 [ampC] inhibits beta-Lactam antibiotics.
  blaOXA inhibits beta-Lactam antibiotics.
  D0436_00110 [adeR] indirectly activates D0436_00105 [adeA] and D0436_00100 [adeB].

[Genes]
  D0436_14100: porin [K09476]
  D0436_05390: MFS transporter [K08218]
  nagZ (D0436_12135): beta-N-acetylhexosaminidase [K01207; EC 3.2.1.52]
  D0436_10835: beta-lactamase [K01467; EC 3.5.2.6]
  D0436_02130: TetR/AcrR family transcriptional regulator [K18136]
  D0436_02125: efflux RND transporter periplasmic adaptor subunit [K03585]
  D0436_08285: efflux RND transporter periplasmic adaptor subunit [K03585]
  D0436_09280: efflux RND transporter periplasmic adaptor subunit [K03585]
  D0436_09465: efflux RND transporter periplasmic adaptor subunit [K03585]
  D0436_16815: efflux RND transporter periplasmic adaptor subunit [K03585]
  D0436_21330: efflux RND transporter periplasmic adaptor subunit [K03585]
  D0436_02120: multidrug efflux RND transporter permease subunit [K18138]
  D0436_08280: efflux RND transporter permease subunit [K18138]
  D0436_09285: efflux RND transporter permease subunit [K18138]
  D0436_09460: efflux RND transporter permease subunit [K18138]
  D0436_21325: efflux RND transporter permease subunit [K18138]
  D0436_04830: efflux transporter outer membrane subunit [K18139]
  D0436_00115: HAMP domain-containing protein [K18143; EC 2.7.13.3]
  D0436_00110: response regulator [K18144]
  D0436_00105: efflux RND transporter periplasmic adaptor subunit [K18145]
  D0436_00100: multidrug efflux RND transporter permease subunit [K18146]
  tolC (D0436_05045): outer membrane channel protein TolC [K12340]
  D0436_19525: TolC family protein [K12340]
  D0436_01565: PBP1A family penicillin-binding protein [K05366; EC 2.4.99.28, 3.4.16.4]
  mrdA (D0436_06450): penicillin-binding protein 2 [K05515; EC 3.4.16.4]
  D0436_20135: peptidoglycan glycosyltransferase FtsI [K03587; EC 3.4.16.4]
  blaOXA (D0436_18660): OXA-48 family class D beta-lactamase [K18976; EC 3.5.2.6]

[Modules complete in this genome]
  Multidrug resistance, efflux pump AdeABC (M00649)
  Carbapenem resistance (M00851)
